GMP biosynthesis in Streptococcus parasanguinis ATCC 15912

Class: Purine metabolism. Proteins placed by automatic annotation (unreviewed entries).

Sub-pathway: GMP from XMP (L-Gln route)
Step 1 of 1: GMP synthase (glutamine-hydrolyzing) (EC 6.3.5.2). Genes: guaA (HMPREF0833_10496, F8DGX7)
  XMP + L-glutamine + ATP + H2O = GMP + L-glutamate + AMP + diphosphate + 2 H(+) [RHEA:11680]
